Coenzyme metabolism > tetrapyrrol biosynthesis > heme biosynthesis and modification > ferrochelatase
Oryza brachyantha, MapMan bin assignment (PLAZA 5.0)

Identifier: 7.12.5.1
Parent bin: Coenzyme metabolism > tetrapyrrol biosynthesis > heme biosynthesis and modification

Genes assigned to this bin (2):
- LOC102701577 (ferrochelatase-1, chloroplastic)
- OB05G21330
